Organism: Ornithinimicrobium pratense. Proteins placed by automatic annotation (unreviewed entries).

Sub-pathway: L-tryptophan from chorismate
Step 2 of 5: anthranilate phosphoribosyltransferase (EC 2.4.2.18). Genes: trpD (FY030_05465, A0A5J6V3H8)
  N-(5-phospho-beta-D-ribosyl)anthranilate + diphosphate = 5-phospho-alpha-D-ribose 1-diphosphate + anthranilate [RHEA:11768]
Step 4 of 5: indole-3-glycerol-phosphate synthase (EC 4.1.1.48). Genes: trpC (FY030_08635, A0A5J6V4C8)
  1-(2-carboxyphenylamino)-1-deoxy-D-ribulose 5-phosphate + H(+) = (1S,2R)-1-C-(indol-3-yl)glycerol 3-phosphate + CO2 + H2O [RHEA:23476]
Step 5 of 5: tryptophan synthase (EC 4.2.1.20). Genes: trpB (FY030_08630, A0A5J6V4S2), trpA (FY030_08625, A0A5J6V589)
  (1S,2R)-1-C-(indol-3-yl)glycerol 3-phosphate + L-serine = D-glyceraldehyde 3-phosphate + L-tryptophan + H2O [RHEA:10532]

Pathway: L-tryptophan biosynthesis (amino-acid biosynthesis) in Ornithinimicrobium pratense.
